Terpenoid backbone biosynthesis in Butyricimonas virosa DSM 23226
Subsystem of AGORA2 Butyricimonas virosa DSM 23226, a genome-scale metabolic model of Butyricimonas virosa DSM 23226, version 2.01. It holds 10 reactions and 8 genes.

1. 1-deoxy-D-xylulose 5-phosphate synthase (DXPS), EC 4.1.3.37
   Glyceraldehyde 3-phosphate + H+ + Pyruvate → CO2 + 1-deoxy-D-xylulose 5-phosphate  (cytosol)
   Genes: g.207074.CDS.2572 or g.207074.CDS.2999

2. 1-deoxy-D-xylulose reductoisomerase, reversible (DXPRIr), EC 1.1.1.267
   1-deoxy-D-xylulose 5-phosphate + H+ + NADPH ⇌ 2-C-methyl-D-erythritol 4-phosphate + NADP+  (cytosol)
   Genes: g.207074.CDS.470

3. 2-C-methyl-D-erythritol 4-phosphate cytidylyltransferase (MEPCT), EC 2.7.7.60
   2-C-methyl-D-erythritol 4-phosphate + CTP + H+ → 4-(cytidine 5-diphospho)-2-C-methyl-D-erythritol + Diphosphate  (cytosol)
   Genes: g.207074.CDS.933

4. 4-(cytidine 5-diphospho)-2-C-methyl-D-erythritol kinase (CDPMEK), EC 2.7.1.148
   4-(cytidine 5-diphospho)-2-C-methyl-D-erythritol + ATP → 2-phospho-4-(cytidine 5-diphospho)-2-C-methyl-D-erythritol + ADP + H+  (cytosol)
   Genes: g.207074.CDS.2702

5. 2-C-methyl-D-erythritol 2,4-cyclodiphosphate synthase (MECDPS), EC 4.6.1.12
   2-phospho-4-(cytidine 5-diphospho)-2-C-methyl-D-erythritol → 2-C-methyl-D-erythritol 2,4-cyclodiphosphate + CMP  (cytosol)
   Genes: g.207074.CDS.304

6. 2C-methyl-D-erythritol 2,4 cyclodiphosphate dehydratase (MECDPDH2), EC 1.17.7.1
   2-C-methyl-D-erythritol 2,4-cyclodiphosphate + NADH → 1-hydroxy-2-methyl-2-(E)-butenyl 4-diphosphate + H2O + NAD+  (cytosol)
   Genes: g.207074.CDS.3032

7. 1-hydroxy-2-methyl-2-(E)-butenyl 4-diphosphate reductase (dmpp) (DMPPS), EC 1.17.1.2
   1-hydroxy-2-methyl-2-(E)-butenyl 4-diphosphate + H+ + NADH → Dimethylallyl diphosphate + H2O + NAD+  (cytosol)
   Genes: g.207074.CDS.351

8. 4-hydroxy-3-methylbut-2-enyl diphosphate reductase (NADP), reversible (DMPPS2r), EC 1.17.1.2
   1-hydroxy-2-methyl-2-(E)-butenyl 4-diphosphate + H+ + NADPH ⇌ Dimethylallyl diphosphate + H2O + NADP+  (cytosol)
   Genes: g.207074.CDS.351

9. 1-hydroxy-2-methyl-2-(E)-butenyl 4-diphosphate reductase (ipdp) (IPDPS), EC 1.17.1.2
   1-hydroxy-2-methyl-2-(E)-butenyl 4-diphosphate + H+ + NADH → H2O + Isopentenyl diphosphate + NAD+  (cytosol)
   Genes: g.207074.CDS.351

10. isopentenyl-diphosphateNAD(P)+ oxidoreductase (IPDPS2), EC 1.17.1.2
   1-hydroxy-2-methyl-2-(E)-butenyl 4-diphosphate + H+ + NADPH → H2O + Isopentenyl diphosphate + NADP+  (cytosol)
   Genes: g.207074.CDS.351